# DNA replication - Niabella insulamsoli
KEGG pathway nij03030
Organism: Niabella insulamsoli (Prokaryotes > Bacteria > Bacteroidota > Niabella)
Projected from a reference pathway through KEGG orthologs, so not all of it need apply to this organism.
Only part of this genome's gene assignments is listed here.
Class: Genetic Information Processing > Replication and repair

Genes
* ligA (ABDK00_002285): DNA ligase (NAD+) [K01972; EC 6.5.1.2]
* dnaB (ABDK00_015695): replicative DNA helicase [K02314; EC 5.6.2.3]
* dnaG (ABDK00_008125): DNA primase [K02316; EC 2.7.7.101]
* polA (ABDK00_017675): DNA polymerase I [K02335; EC 2.7.7.7]
* dnaE (ABDK00_003310): DNA polymerase III subunit alpha [K02337; EC 2.7.7.7]
* dnaN (ABDK00_000195): DNA polymerase III subunit beta [K02338; EC 2.7.7.7]
* ABDK00_016250: ATP-binding protein [K02341; EC 2.7.7.7]
* dnaX (ABDK00_004055): DNA polymerase III subunit gamma/tau [K02343; EC 2.7.7.7]
* rnhA (ABDK00_006035): ribonuclease HI [K03469; EC 3.1.26.4]
